Membrane Metabolism in Thalassospira mesophila JCM 18969
Subsystem of EMBL GEMs Thalassospira mesophila JCM 18969, a genome-scale metabolic model of Thalassospira mesophila JCM 18969. It holds 10 reactions and 2 genes.
The model file names no subsystems; reactions are grouped by the subsystem or pathway that their identifiers have in BiGG, VMH, KEGG or MetaCyc, so a group may be only a fragment of its pathway.

1. FASm220
   3 H+ + (S)-Methylmalonyl-CoA + 2 NADPH + Arachidic acid → CO2 + CoA + H2O + 2 NADP+ + Methyl behenic acid  (cytosol)
   Genes: WP_085585571.1

2. FASm240
   3 H+ + (S)-Methylmalonyl-CoA + 2 NADPH + Methyl behenic acid → CO2 + CoA + H2O + 2 NADP+ + Dimethyl lignoceric acid  (cytosol)
   Genes: WP_085585571.1

3. FASm260
   3 H+ + (S)-Methylmalonyl-CoA + 2 NADPH + Dimethyl lignoceric acid → CO2 + CoA + H2O + 2 NADP+ + Tri-methyl hexacosanoate  (cytosol)
   Genes: WP_085585571.1

4. FASm280
   3 H+ + (S)-Methylmalonyl-CoA + 2 NADPH + Tri-methyl hexacosanoate → CO2 + CoA + H2O + 2 NADP+ + Tetra-methyl octacosanoate  (cytosol)
   Genes: WP_085585571.1

5. PDIMAS
   2 H+ + 2 Tetra-methyl octacosanoate + Phthiocerol A → 2 H2O + Phthiocerol dimycocerosate A (Mtb)  (cytosol)

6. GGLUCT2
   5 L Glutamyl L alanine → L-Alanine + 5-Oxoproline  (cytosol)

7. PREPTHS
   14 H+ + 2 Malonyl-CoA + 2 (S)-Methylmalonyl-CoA + 10 NADPH + Eicosanoyl-ACP (n-C20:0) → 2 CO2 + 4 CoA + 5 H2O + 10 NADP+ + Phthiocerol precursor bound ACP  (cytosol)

8. PREPHACPH
   H2O + Phthiocerol precursor bound ACP → Acyl carrier protein + H+ + Phthiocerol precursor  (cytosol)
   Genes: WP_085584696.1

9. PHTHDLS
   H+ + Phthiocerol precursor → CO2 + Phthiodolone  (cytosol)

10. PHTHS
   S-Adenosyl-L-methionine + NADPH + Phthiodolone → S-Adenosyl-L-homocysteine + NADP+ + Phthiocerol A  (cytosol)

Genes: WP_085585571.1, WP_085584696.1